# O-Antigen nucleotide sugar biosynthesis - Pseudomonas graminis
KEGG pathway pgg00541
Organism: Pseudomonas graminis (Prokaryotes > Bacteria > other Gammaproteobacteria > Pseudomonas)
Derived from the reference map by orthology, which does not show that the pathway is active here.
Class: Metabolism > Glycan biosynthesis and metabolism

## Und-P-alpha-L-Ara4N biosynthesis, UDP-Glc => UDP-L-Ara4FN => Und-P-alpha-L-Ara4N (module M00761, complete in this genome)
Step 1: UDP-glucose => UDP-glucuronate. UDP-glucose + H2O + 2 NAD+ <=> UDP-glucuronate + 2 NADH + 2 H+ (R00286, EC 1.1.1.22). Catalysed by UDPglucose 6-dehydrogenase: FX982_03607.
Step 2: UDP-glucuronate => UDP-L-Ara4O. UDP-glucuronate + NAD+ <=> UDP-L-Ara4O + CO2 + NADH + H+ (R07658, EC 1.1.1.305). Catalysed by UDP-4-amino-4-deoxy-L-arabinose formyltransferase / UDP-glucuronic acid dehydrogenase (UDP-4-keto-hexauronic acid decarboxylating): FX982_03612.
Step 3: UDP-L-Ara4O => UDP-L-Ara4N. UDP-L-Ara4O + L-Glutamate <=> UDP-L-Ara4N + 2-Oxoglutarate (R07659, EC 2.6.1.87). Catalysed by UDP-4-amino-4-deoxy-L-arabinose-oxoglutarate aminotransferase: FX982_03614.
Step 4: UDP-L-Ara4N => UDP-L-Ara4FN. 10-Formyltetrahydrofolate + UDP-L-Ara4N <=> Tetrahydrofolate + UDP-L-Ara4FN (R07660, EC 2.1.2.13). Catalysed by UDP-4-amino-4-deoxy-L-arabinose formyltransferase / UDP-glucuronic acid dehydrogenase (UDP-4-keto-hexauronic acid decarboxylating): FX982_03612.
Step 5: UDP-L-Ara4FN => Undecaprenyl phosphate alpha-L-Ara4FN. UDP-L-Ara4FN + di-trans,poly-cis-Undecaprenyl phosphate <=> Undecaprenyl phosphate alpha-L-Ara4FN + UDP (R07661, EC 2.4.2.53). Catalysed by undecaprenyl-phosphate 4-deoxy-4-formamido-L-arabinose transferase: FX982_03613.
Step 6: Undecaprenyl phosphate alpha-L-Ara4FN => Undecaprenyl phosphate alpha-L-Ara4N. Undecaprenyl phosphate alpha-L-Ara4FN + H2O <=> Undecaprenyl phosphate alpha-L-Ara4N + Formate (R07662, EC 3.5.1.-). Catalysed by undecaprenyl phosphate-alpha-L-ara4FN deformylase: FX982_03611.

## CMP-KDO biosynthesis, ribulose-5P => CMP-KDO (module M00063, complete in this genome)
Step 1: D-Ribulose 5-phosphate <=> D-Arabinose 5-phosphate. D-Arabinose 5-phosphate <=> D-Ribulose 5-phosphate (R01530, EC 5.3.1.13). Catalysed by arabinose-5-phosphate isomerase: FX982_00615.
Step 2: D-Arabinose 5-phosphate => 3-Deoxy-D-manno-octulosonate 8-phosphate. 3-Deoxy-D-manno-octulosonate 8-phosphate + Orthophosphate <=> Phosphoenolpyruvate + D-Arabinose 5-phosphate + H2O (R03254, EC 2.5.1.55). Catalysed by 2-dehydro-3-deoxyphosphooctonate aldolase (KDO 8-P synthase): FX982_02576.
Step 3: 3-Deoxy-D-manno-octulosonate 8-phosphate => 3-Deoxy-D-manno-octulosonate. 3-Deoxy-D-manno-octulosonate 8-phosphate + H2O <=> 3-Deoxy-D-manno-octulosonate + Orthophosphate (R03350, EC 3.1.3.45). Catalysed by 3-deoxy-D-manno-octulosonate 8-phosphate phosphatase (KDO 8-P phosphatase): FX982_00616.
Step 4: 3-Deoxy-D-manno-octulosonate => CMP-3-deoxy-D-manno-octulosonate. CTP + 3-Deoxy-D-manno-octulosonate <=> Diphosphate + CMP-3-deoxy-D-manno-octulosonate (R03351, EC 2.7.7.38). Catalysed by 3-deoxy-manno-octulosonate cytidylyltransferase (CMP-KDO synthetase): FX982_00038.

## dTDP-L-Rha biosynthesis, Glc-1P => dTDP-L-Rha (module M00793, complete in this genome)
Step 1: D-Glucose 1-phosphate => dTDP-glucose. dTTP + D-Glucose 1-phosphate <=> Diphosphate + dTDP-glucose (R02328, EC 2.7.7.24). Catalysed by glucose-1-phosphate thymidylyltransferase: FX982_00891, FX982_01753.
Step 2: dTDP-glucose => dTDP-4-oxo-6-deoxy-D-glucose. dTDP-glucose <=> dTDP-4-oxo-6-deoxy-D-glucose + H2O (R06513, EC 4.2.1.46). Catalysed by dTDP-glucose 4,6-dehydratase: FX982_00893, FX982_01754.
Step 3: dTDP-4-oxo-6-deoxy-D-glucose <=> dTDP-4-dehydro-beta-L-rhamnose (R06514, EC 5.1.3.13). Catalysed by dTDP-4-dehydrorhamnose 3,5-epimerase: FX982_00878, FX982_01752.
Step 4: dTDP-4-dehydro-beta-L-rhamnose => dTDP-L-rhamnose. dTDP-L-rhamnose + NADP+ <=> dTDP-4-dehydro-beta-L-rhamnose + NADPH + H+ (R02777, EC 1.1.1.133). Catalysed by dTDP-4-dehydrorhamnose reductase: FX982_00892, FX982_01007, FX982_01751.

## UDP-QuiNAc biosynthesis, UDP-GlcNAc => UDP-QuiNAc (module M01009, complete in this genome)
Step 1: UDP-N-acetyl-alpha-D-glucosamine => UDP-2-acetamido-4-dehydro-2,6-dideoxyglucose. UDP-N-acetyl-alpha-D-glucosamine <=> UDP-2-acetamido-4-dehydro-2,6-dideoxyglucose + H2O (R10266, EC 4.2.1.135). Catalysed by UDP-N-acetylglucosamine 4,6-dehydratase: FX982_00130.
Step 2: UDP-2-acetamido-4-dehydro-2,6-dideoxyglucose => UDP-2-acetamido-2,6-dideoxy-alpha-D-glucose. UDP-2-acetamido-4-dehydro-2,6-dideoxyglucose + NADPH + H+ <=> UDP-2-acetamido-2,6-dideoxy-alpha-D-glucose + NADP+ (R12556, EC 1.1.1.426). Catalysed by UDP-N-acetyl-alpha-D-quinovosamine dehydrogenase: FX982_00132. Alternatively: UDP-2-acetamido-4-dehydro-2,6-dideoxyglucose + NADH + H+ <=> UDP-2-acetamido-2,6-dideoxy-alpha-D-glucose + NAD+ (R12760, EC 1.1.1.426). Catalysed by UDP-N-acetyl-alpha-D-quinovosamine dehydrogenase: FX982_00132.

## ADP-LDmanHep biosynthesis, sedoheptulose-7P => ADP-LDmanHep (module M00064, partly present)
Step 1: Sedoheptulose 7-phosphate <=> D-glycero-beta-D-manno-Heptose 7-phosphate (R05645, EC 5.3.1.28). Catalysed by D-sedoheptulose 7-phosphate isomerase: FX982_00584.
Step 2: D-glycero-beta-D-manno-Heptose 7-phosphate => D-glycero-beta-D-manno-Heptose 1,7-bisphosphate. ATP + D-glycero-beta-D-manno-Heptose 7-phosphate <=> ADP + D-glycero-beta-D-manno-Heptose 1,7-bisphosphate (R05646, EC 2.7.1.167). Catalysed by D-beta-D-heptose 7-phosphate kinase / D-beta-D-heptose 1-phosphate adenosyltransferase: FX982_01982.
Step 3: D-glycero-beta-D-manno-Heptose 1,7-bisphosphate => D-glycero-beta-D-manno-Heptose 1-phosphate. D-glycero-beta-D-manno-Heptose 1,7-bisphosphate + H2O <=> D-glycero-beta-D-manno-Heptose 1-phosphate + Orthophosphate (R05647, EC 3.1.3.82). Catalysed by D-glycero-D-manno-heptose 1,7-bisphosphate phosphatase: FX982_01484.
Step 4: D-glycero-beta-D-manno-Heptose 1-phosphate => ADP-D-glycero-beta-D-manno-heptose. ATP + D-glycero-beta-D-manno-Heptose 1-phosphate <=> Diphosphate + ADP-D-glycero-beta-D-manno-heptose (R05644, EC 2.7.7.70). Catalysed by D-beta-D-heptose 7-phosphate kinase / D-beta-D-heptose 1-phosphate adenosyltransferase: FX982_01982.
Step 5: ADP-D-glycero-beta-D-manno-heptose => ADP-L-glycero-beta-D-manno-heptose. Reaction R05176. No gene is listed for this step.

## GDP-DDmanHep biosynthesis, sedoheptulose-7P => GDP-DDmanHep (module M01028, partly present)
Step 1: Sedoheptulose 7-phosphate <=> D-glycero-alpha-D-manno-Heptose 7-phosphate (R09769, EC 5.3.1.28). Catalysed by D-sedoheptulose 7-phosphate isomerase: FX982_00584.
Step 2: D-glycero-alpha-D-manno-Heptose 7-phosphate => D-glycero-alpha-D-manno-Heptose 1,7-bisphosphate. Reaction R09770. No gene is listed for this step.
Step 3: D-glycero-alpha-D-manno-Heptose 1,7-bisphosphate => D-glycero-alpha-D-manno-Heptose 1-phosphate. D-glycero-alpha-D-manno-Heptose 1,7-bisphosphate + H2O <=> D-glycero-alpha-D-manno-Heptose 1-phosphate + Orthophosphate (R09771, EC 3.1.3.83). Catalysed by D-glycero-D-manno-heptose 1,7-bisphosphate phosphatase: FX982_01484.
Step 4: D-glycero-alpha-D-manno-Heptose 1-phosphate => GDP-D-glycero-alpha-D-manno-heptose. Reaction R09772. No gene is listed for this step.

## Further reactions
  UDP-N-acetyl-alpha-D-glucosamine => UDP-2-acetamido-2,6-dideoxy-beta-L-arabino-hexos-4-ulose. UDP-N-acetyl-alpha-D-glucosamine <=> UDP-2-acetamido-2,6-dideoxy-beta-L-arabino-hexos-4-ulose + H2O (R09697, EC 4.2.1.115). Catalysed by UDP-N-acetylglucosamine 4,6-dehydratase: FX982_04820.
  Pseudaminic acid => CMP-pseudaminic acid. Pseudaminic acid + CTP <=> CMP-pseudaminic acid + Diphosphate (R09843, EC 2.7.7.81). Catalysed by pseudaminic acid cytidylyltransferase: FX982_04818.
  CDP-4-dehydro-6-deoxy-D-glucose => CDP-4-dehydro-3,6-dideoxy-D-glucose. CDP-4-dehydro-3,6-dideoxy-D-glucose + NAD+ + H2O <=> CDP-4-dehydro-6-deoxy-D-glucose + NADH + H+ (R03391, EC 1.17.1.1). Catalysed by CDP-4-dehydro-6-deoxyglucose reductase, E3: FX982_01691.
  CDP-4-dehydro-6-deoxy-D-glucose => CDP-4-dehydro-3,6-dideoxy-D-glucose. CDP-4-dehydro-3,6-dideoxy-D-glucose + NADP+ + H2O <=> CDP-4-dehydro-6-deoxy-D-glucose + NADPH + H+ (R03392, EC 1.17.1.1). Catalysed by CDP-4-dehydro-6-deoxyglucose reductase, E3: FX982_01691.
  D-Mannose 1-phosphate <=> GDP-mannose. GTP + D-Mannose 1-phosphate <=> Diphosphate + GDP-mannose (R00885, EC 2.7.7.13). Catalysed by mannose-1-phosphate guanylyltransferase / mannose-6-phosphate isomerase: FX982_00698, FX982_04592.
  D-Glucose 1-phosphate <=> UDP-glucose. UTP + D-Glucose 1-phosphate <=> Diphosphate + UDP-glucose (R00289, EC 2.7.7.9). Catalysed by UTP--glucose-1-phosphate uridylyltransferase: FX982_04398.
  N-Acetyl-alpha-D-glucosamine 1-phosphate => UDP-N-acetyl-alpha-D-glucosamine. UTP + N-Acetyl-alpha-D-glucosamine 1-phosphate <=> Diphosphate + UDP-N-acetyl-alpha-D-glucosamine (R00416, EC 2.7.7.23). Catalysed by bifunctional UDP-N-acetylglucosamine pyrophosphorylase / glucosamine-1-phosphate N-acetyltransferase: FX982_01509.

## Modules complete in this genome
  CMP-KDO biosynthesis, ribulose-5P => CMP-KDO (M00063)
  Und-P-alpha-L-Ara4N biosynthesis, UDP-Glc => UDP-L-Ara4FN => Und-P-alpha-L-Ara4N (M00761)
  dTDP-L-Rha biosynthesis, Glc-1P => dTDP-L-Rha (M00793)
  UDP-QuiNAc biosynthesis, UDP-GlcNAc => UDP-QuiNAc (M01009)
